Organism: Lotus japonicus
Source: MapMan bin assignment (MapMan store resource 543)

Genes assigned to this bin (1):
- lotjagi3g1v0519600

MapMan bin: Photosynthesis > calvin cycle > ribulose-1,5-bisphosphat carboxylase/oxygenase (RuBisCo) activity > RuBisCo regulation > rbcL-mRNA stability factor (MRL1)
Identifier: 1.2.1.3.5
Parent bin: Photosynthesis > calvin cycle > ribulose-1,5-bisphosphat carboxylase/oxygenase (RuBisCo) activity > RuBisCo regulation
